L-valine degradation I

Organism: Brassica rapa ssp. Pekinensis
Source: ChinesecabbageCyc enzyme list, placed on PMN pathways by enzyme name (computationally predicted pathway/genome database)

Identifier: VALDEG-PWY
Pathway class: L-valine Degradation
Linked pathways: 3-methyl-2-oxobutanoate -> phosphopantothenate biosynthesis I
Evidence in the reference record: computational

Summary (from the reference record of this pathway):
In plants the branched-chain amino acids, leucine, isoleucine and valine, can be broken down. The end products of the catabolic pathways, acetyl-CoA, propionyl-CoA and acetoacetate, enter the TCA cycle to generate energy. The branched-chain amino acids promote their own degradations, but only during seed germination, senescence, or under sugar starvation. It suggests the degradation pathways provide alternative carbon sources for the plant during severe conditions. In addition, the branched-chain amino acids and their derived alpha-keto acids are cytotoxic. Thus the degradation pathways may be an important detoxification mechanism to prevent their build-up. Degradation of the three branched-chain amino acids shares the same enzymes for the initial steps. All the Arabidopsis enzymes for leucine degradation have been detected in mitochondria[PMID 14764908], suggesting a mitochondrial location of the pathway. A few later step enzymes for isoleucine and valine degradation were not detected in this organelle. Rather, they were found in peroxisomes. It is possible that the degradation of isoleucine and valine spans mitochondria and peroxisomes in Arabidopsis[PMID 14764908]. In some other plants including mung bean and sunflower, isolated peroxisomes can convert labeled branched-chain amino acids to propionyl- and acetyl-CoAs. It indicates peroxisomes could be the sole location of branched-chain amino acid degradation pathways in certain species[PMID 16666252, 16667190].

Reaction steps:
1. L-valine + 2-oxoglutarate <=> L-glutamate + 3-methyl-2-oxobutanoate (EC 2.6.1.42; BRANCHED-CHAINAMINOTRANSFERVAL-RXN)
   no enzyme is linked to this step in the database
2. 3-methyl-2-oxobutanoate + coenzyme A + NAD+ => isobutanoyl-CoA + CO2 + NADH (EC 1.2.1.25; 1.2.1.25-RXN)
   no enzyme is linked to this step in the database
3. isobutanoyl-CoA + an oxidized electron-transfer flavoprotein + H+ => methylacrylyl-CoA + a reduced electron-transfer flavoprotein (EC 1.3.8.5; MEPROPCOA-FAD-RXN)
   no enzyme is linked to this step in the database
4. methylacrylyl-CoA + H2O => (S)-3-hydroxy-isobutanoyl-CoA (EC 4.2.1.17; METHYLACYLYLCOA-HYDROXY-RXN)
   no enzyme is linked to this step in the database
5. (S)-3-hydroxy-isobutanoyl-CoA + H2O => (S)-3-hydroxy-isobutanoate + H+ + coenzyme A (EC 3.1.2.4; 3-HYDROXYISOBUTYRYL-COA-HYDROLASE-RXN)
   enzyme: 3-hydroxyisobutyryl-CoA hydrolase, encoded by BRAA03G041610.3.5C, BRAA04G009400.3.5C, BRAA04G022120.3.5C, BRAA04G022250.3.5C, BRAA05G015030.3.5C, BRAA05G015060.3.5C, BRAA07G025110.3.5C, BRAA08G017780.3.5C, BRAA08G022670.3.5C, BRAA02G047780.3.5C, BRAA08G034480.3.5C, BRAA08G034490.3.5C
6. (S)-3-hydroxy-isobutanoate + NAD+ => H+ + NADH + (S)-methylmalonate-semialdehyde (EC 1.1.1.31; 3-HYDROXYISOBUTYRATE-DEHYDROGENASE-RXN)
   enzyme: 3-hydroxyisobutyrate dehydrogenase, encoded by BRAA08G015080.3.5C
7. (S)-methylmalonate-semialdehyde + coenzyme A + NAD+ + H2O => propanoyl-CoA + hydrogen carbonate + NADH + H+ (EC 1.2.1.27; RXN-11213)
   enzyme: methylmalonate-semialdehyde dehydrogenase, encoded by BRAA09G010370.3.5C
8. L-glutamate + (S)-methylmalonate-semialdehyde <=> 2-oxoglutarate + (S)-3-amino-2-methylpropanoate (EC 2.6.1.22; 2.6.1.22-RXN)
   no enzyme is linked to this step in the database
   follows step 6

Genes (14): BRAA03G041610.3.5C, BRAA04G009400.3.5C, BRAA04G022120.3.5C, BRAA04G022250.3.5C, BRAA05G015030.3.5C, BRAA05G015060.3.5C, BRAA07G025110.3.5C, BRAA08G017780.3.5C, BRAA08G022670.3.5C, BRAA02G047780.3.5C, BRAA08G034480.3.5C, BRAA08G034490.3.5C, BRAA08G015080.3.5C, BRAA09G010370.3.5C
